Triacylglycerol biosynthesis in Saccharothrix australiensis

Class: Glycerolipid metabolism. Proteins placed by automatic annotation (unreviewed entries).

Member: diacylglycerol O-acyltransferase (EC 2.3.1.20). Genes: C8E97_2184 (A0A495VW60), C8E97_3151 (A0A495W3X5), C8E97_6175 (A0A495W9L8)
  an acyl-CoA + a 1,2-diacyl-sn-glycerol = a triacyl-sn-glycerol + CoA [RHEA:10868]
